Pyrimidine biosynthesis in Cruoricaptor ignavus M1214

Genome GCF_014961145.1 (Bacteroidota); 9 of 10 orthologous groups present.

- PyrB, Asparta (COG0540; Hte carbamoyltransferase, catalytic subunit): IMZ16_RS01360 (WP_193440190.1, 293 aa)
- AllB, Dihydroorotase (COG0044; EC 3.5.2.3): IMZ16_RS03450 (WP_193440502.1, 446 aa)
  (S)-dihydroorotate + H2O = N-carbamoyl-L-aspartate + H(+)
- PyrD, Dihydroorotate dehydrogenase (COG0167; EC 1.3.5.2): IMZ16_RS06880 (WP_193439427.1, 348 aa)
  (S)-dihydroorotate + a quinone = orotate + a quinol
- PyrE, Orotate phosphoribosyltransferase (COG0461; EC 2.4.2.10): IMZ16_RS08585 (WP_193439695.1, 453 aa)
  orotidine 5'-phosphate + diphosphate = orotate + 5-phospho-alpha-D-ribose 1-diphosphate
- PyrF, Orotidine-5'-phosphate decarboxylase (COG0284; EC 4.1.1.23): IMZ16_RS08585 (WP_193439695.1, 453 aa)
  orotidine 5'-phosphate + H(+) = UMP + CO2
- Adk, Adenylate kinase (COG0563; EC 2.7.4.3): IMZ16_RS02800 (WP_193440400.1, 193 aa)
  AMP + ATP = 2 ADP
- PyrH, Uridylate kinase (COG0528; EC 2.7.4.22): IMZ16_RS00550 (WP_073178415.1, 235 aa)
  UMP + ATP = UDP + ADP
- Ndk, Nucleoside diphosphate kinase (COG0105; EC 2.7.4.6): IMZ16_RS00840 (WP_073178322.1, 139 aa)
  (1) a ribonucleoside 5'-diphosphate + ATP = a ribonucleoside 5'-triphosphate + ADP. (2) a 2'-deoxyribonucleoside 5'-diphosphate + ATP = a 2'-deoxyribonucleoside 5'-triphosphate + ADP
- PyrG, CTP synthase (UTP-ammonia lyase) (COG0504; EC 6.3.4.2): IMZ16_RS03375 (WP_193440491.1, 534 aa), IMZ16_RS04205 (WP_193440626.1, 233 aa)
  UTP + L-glutamine + ATP + H2O = CTP + L-glutamate + ADP + phosphate + 2 H(+)
Not found in this genome: PyrC (COG0418)
